One subsystem of Gemmobacter-aquarius (paromita98/RECONSTRUCTION-OF-GENOME-SCALE-METABOLIC-MODEL), a genome-scale metabolic model of Paragemmobacter aquarius: 6 reactions.

- O2 + Catechol => H+ + 2-Hydroxymuconic semialdehyde in the cytosol. Catechol:oxygen 2,3-oxidoreductase(decyclizing) (EC 1.13.11.2), no gene assigned.
- O2 + 3-Methylcatechol => H+ + 2-Hydroxy-6-oxo-hept-2,4-dienoate in the cytosol. 3-Methylcatechol:oxygen 2,3-oxidoreductase(decyclizing) (EC 1.13.11.2), no gene assigned.
- O2 + 4-Methylcatechol => H+ + 2-Hydroxy-5-methyl-cis,cis-muconic semialdehyde in the cytosol. 4-Methylcatechol:oxygen 2,3-oxidoreductase(decyclizing) (EC 1.13.11.2), no gene assigned.
- O2 + 3-Vinylcatechol => H+ + 2-Hydroxy-6-oxoocta-2,4,7-trienoate in the cytosol. rxn03704 (EC 1.13.11.2), no gene assigned.
- O2 + 4-Chlorocatechol => H+ + 5-Chloro-2-hydroxymuconic semialdehyde in the cytosol. rxn03706 (EC 1.13.11.2), no gene assigned.
- H2O + O2 + 3-Sulfocatechol => 2 H+ + Sulfite + 2-Hydroxymuconate in the cytosol. 2,3-dihydroxybenzenesulfonate 2,3-dioxygenase (EC 1.13.11.2), no gene assigned.

Subsystem: toluene degradation II (aerobic) (via 4-methylcatechol)